Organism: Quercus lobata
Source: MapMan bin assignment (PLAZA 5.0)

Genes assigned to this bin (3):
- LOC115958174 (folylpolyglutamate synthase-like)
- LOC115957818 (folylpolyglutamate synthase-like)
- DFC (DHFS-FPGS homolog C)

MapMan bin: Coenzyme metabolism > tetrahydrofolate metabolism > folyl-polyglutamate synthetase
Identifier: 7.5.6
Parent bin: Coenzyme metabolism > tetrahydrofolate metabolism
